# Phosphotransferase system (PTS) - Geobacter anodireducens
KEGG pathway gao02060
Organism: Geobacter anodireducens (Prokaryotes > Bacteria > Thermodesulfobacteriota > Geobacter)
The steps and any description are KEGG's general ones. This genome's genes are matched to them by orthology.
Only part of this genome's gene assignments is listed here.
Class: Environmental Information Processing > Membrane transport

The phosphoenolpyruvate (PEP)-dependent phosphotransferase system (PTS) is a major mechanism used by bacteria for uptake of carbohydrates, particularly hexoses, hexitols, and disaccharides, where the source of energy is from PEP. The PTS consists of two general components, enzyme I (EI) and histidine phosphocarrier protein (HPr), and of membrane-bound sugar specific permeases (enzymes II). Each enzyme II (EII) complex consists of one or two hydrophobic integral membrane domains (domains C and D) and two hydrophilic domains (domains A and B). EII complexes may exist as distinct proteins or as a single multidomain protein. The PTS catalyzes the uptake of carbohydrates and their conversion into their respective phosphoesters during transport. There are four successive phosphoryl transfers in the PTS. Initial autophosphorylation of EI, using PEP as a substrate, is followed by transfer of the phosphoryl group from EI to HPr. EIIA catalyzes the self-phosphoryl transfer from HPr after which the phosphoryl group is transferred to histidine or cysteine residues of EIIB. The sugar is transported through the membrane-bound EIIC and is phosphorylated by the appropriate sugar-specific EIIB.

## Interactions and regulation (reference wiring, genes placed by orthology)
Key: -> activation, -| inhibition, => induced expression, =| repressed expression, --- binding, -+- dissociation, ..> indirect effect, -/- lost interaction, ... state change.
D-Mannose is linked to A2G06_07440 [manXa] (relation type not given)
A2G06_07440 [manXa] is linked to D-Mannose 6-phosphate (relation type not given)

## Genes
A2G06_07440: PTS sugar transporter [K02793; EC 2.7.1.191]
A2G06_07450: phosphoenolpyruvate--protein phosphotransferase [K08483; EC 2.7.3.9]
A2G06_10975: diguanylate phosphodiesterase [K08484; EC 2.7.3.9]
